PpGpp biosynthesis in Alkalimonas amylolytica

Class: Purine metabolism. Proteins placed by automatic annotation (unreviewed entries).

Sub-pathway: ppGpp from GDP
Step 1 of 1: guanosine-3',5'-bis(diphosphate) 3'-diphosphatase (EC 3.1.7.2). Genes: SAMN04488051_101695 (A0A1H3YIP2)
  guanosine 3',5'-bis(diphosphate) + H2O = GDP + diphosphate + H(+) [RHEA:14253]

Sub-pathway: ppGpp from GTP
Step 2 of 2: guanosine-5'-triphosphate,3'-diphosphate diphosphatase (EC 3.6.1.40). Genes: gppA (SAMN04488051_107105, A0A1H4EM28)
  guanosine 3'-diphosphate 5'-triphosphate + H2O = guanosine 3',5'-bis(diphosphate) + phosphate + H(+) [RHEA:13073]
